Nitrogen metabolism - Lacticaseibacillus zeae
KEGG pathway lze00910
Organism: Lacticaseibacillus zeae (Prokaryotes > Bacteria > Bacilli > Lacticaseibacillus)
Projected from a reference pathway through KEGG orthologs, so not all of it need apply to this organism.
Class: Metabolism > Energy metabolism

The biological process of the nitrogen cycle is a complex interplay among different microorganisms catalyzing different reactions, where nitrogen is found in various oxidation states ranging from +5 in nitrate to -3 in ammonia. The core nitrogen cycle involves four reduction pathways and two oxidation pathways. Nitrogen fixation is the process of reducing atmospheric molecular nitrogen to ammonia, a biologically useful reduced form incorporated into amino acids and other vital compounds. The ability of fixing atmospheric nitrogen by the nitrogenase enzyme complex is present in restricted prokaryotes (diazotrophs). The other reduction pathways are assimilatory nitrate reduction and dissimilatory nitrate reduction both for conversion to ammonia, and denitrification. Denitrification is a respiration in which nitrate or nitrite is reduced as a terminal electron acceptor under low oxygen or anoxic conditions, producing gaseous nitrogen compounds (N2, NO and N2O) to the atmosphere. The two oxidation pathways are nitrification and anaerobic ammonium oxidation (anammox). Nitrification is the oxidation of ammonia (NH3) with oxygen into nitrite followed by the oxidation of nitrite into nitrate. The first step is performed by ammonia-oxidizing microorganisms (e.g., Nitrosomonas and Nitrosococcus) and the second step by nitrite-oxidizing microorganisms (e.g., Nitrobacter). Anammox is a biochemical process of oxidizing ammonium (NH4+) into dinitrogen gas (N2) using nitrite as an electron acceptor. It occurs in the anammoxosome, a membrane bound compartment inside the cytoplasm, of anammox bacteria (e.g., Planctomycetes).

## Reactions
* Ammonia => L-Glutamine. ATP + L-Glutamate + Ammonia <=> ADP + Orthophosphate + L-Glutamine (R00253, EC 6.3.1.2). Catalysed by glutamine synthetase: KG087_02220, glnA (KG087_07865).
* L-Glutamate <=> Ammonia. L-Glutamate + NADP+ + H2O <=> 2-Oxoglutarate + Ammonia + NADPH + H+ (R00248, EC 1.4.1.4). Catalysed by glutamate dehydrogenase (NADP+): gdhA (KG087_02875).
* CO2 => HCO3-. HCO3- + H+ <=> CO2 + H2O (R10092, EC 4.2.1.1). Catalysed by carbonic anhydrase: KG087_02960.
